Pathway: Peroxisome - yeast - Mollisia scopiformis
KEGG pathway psco04149
Organism: Mollisia scopiformis (Eukaryotes > Fungi > Ascomycetes > Leotiomycetes)
The steps and any description are KEGG's general ones. This genome's genes are matched to them by orthology.
Class: Cellular Processes > Transport and catabolism

Genes:
  LY89DRAFT_469649: protein transport protein SEC61 alpha subunit [K10956]
  LY89DRAFT_690849: Pre protein translocase Sec Sec61-beta subunit [K09481]
  LY89DRAFT_691748: secE/sec61-gamma protein [K07342]
  LY89DRAFT_648270: ATPase get3 [K01551; EC 7.3.2.7, 7.3.-.-]
  LY89DRAFT_583262: Pex24p-domain-containing protein [K28906]
  LY89DRAFT_611125: Pex24p-domain-containing protein [K28907]
  LY89DRAFT_72063: uncharacterized protein [K28992]
  LY89DRAFT_580751: uncharacterized protein [K17279]
  LY89DRAFT_690212: peroxisomal membrane protein PEX16 [K13335]
  LY89DRAFT_641207: Peroxin-3 [K13336]
  LY89DRAFT_223202: Pex19-domain-containing protein [K13337]
  LY89DRAFT_654979: TPR-like protein [K13342]
  LY89DRAFT_718832: WD40 repeat-like protein [K13341]
  LY89DRAFT_724634: uncharacterized protein [K28910]
  LY89DRAFT_446634: uncharacterized protein [K13343]
  LY89DRAFT_571982: uncharacterized protein [K13344]
  LY89DRAFT_780114: uncharacterized protein [K28901]
  LY89DRAFT_571651: uncharacterized protein [K06664; EC 2.3.2.27, 2.3.2.36]
  LY89DRAFT_313281: uncharacterized protein [K13346; EC 2.3.2.27]
  LY89DRAFT_702972: uncharacterized protein [K13345]
  LY89DRAFT_313263: UBC-like protein [K10689; EC 2.3.2.23]
  LY89DRAFT_777736: putative peroxisome biosynthesis protein PAS1 [K13338; EC 3.6.4.-]
  LY89DRAFT_654707: AAA-domain-containing protein [K13339; EC 3.6.4.-]
  LY89DRAFT_738093: putative peroxisomal membrane protein PMP27 [K13352]
  LY89DRAFT_707282: mitochondrial fission 1 protein [K17969]
  LY89DRAFT_646533: mitochondrial division protein [K17970]
  LY89DRAFT_691041: uncharacterized protein [K17065; EC 3.6.5.5]
  LY89DRAFT_664901: transmembrane GTPase fzo1 [K06030; EC 3.6.5.-]
  LY89DRAFT_712212: mitochondrial distribution and morphology protein 34 [K17775]
  LY89DRAFT_585852: AMP-binding enzyme [K01897; EC 6.2.1.3]
  LY89DRAFT_629074: long-chain-fatty-acid-CoA ligase/ protein binding protein [K01897; EC 6.2.1.3]
  LY89DRAFT_740083: acetyl-CoA synthetase-like protein [K01897; EC 6.2.1.3]
  LY89DRAFT_612522: acyl-CoA oxidase [K00232; EC 1.3.3.6]
  LY89DRAFT_615094: acyl-CoA oxidase [K00232; EC 1.3.3.6]
  LY89DRAFT_626874: multifunctional beta-oxidation protein-like protein [K14729; EC 4.2.1.-, 1.1.1.-]
  LY89DRAFT_590713: peroxisomal putative 3-ketoacyl-CoA thiolase 1 [K07513; EC 2.3.1.16]
  LY89DRAFT_617946: thiolase [K07513; EC 2.3.1.16]
  LY89DRAFT_657826: thiolase [K07513; EC 2.3.1.16]
  LY89DRAFT_778190: thiolase [K07513; EC 2.3.1.16]
  LY89DRAFT_780085: thiolase [K07513; EC 2.3.1.16]
  LY89DRAFT_576071: catalase-domain-containing protein [K03781; EC 1.11.1.6]
  LY89DRAFT_579637: putative catalase [K03781; EC 1.11.1.6]
  LY89DRAFT_618719: heme-dependent catalase [K03781; EC 1.11.1.6]
  LY89DRAFT_670672: catalase-domain-containing protein [K03781; EC 1.11.1.6]
  LY89DRAFT_710774: heme-dependent catalase [K03781; EC 1.11.1.6]
  LY89DRAFT_740287: catalase [K03781; EC 1.11.1.6]
  LY89DRAFT_766309: catalase-domain-containing protein [K03781; EC 1.11.1.6]
  LY89DRAFT_682864: ClpP/crotonase [K13239; EC 5.3.3.8]
  LY89DRAFT_699661: peroxisomal d3,d2-enoyl-CoA isomerase-like protein [K13239; EC 5.3.3.8]
  LY89DRAFT_636319: NAD(P)-binding protein [K13237; EC 1.3.1.124]
  LY89DRAFT_629641: carnitine acetyl transferase-like protein [K00624; EC 2.3.1.7]
  LY89DRAFT_718753: acyltransferase ChoActase/COT/CPT [K00624; EC 2.3.1.7]
  LY89DRAFT_653831: acetyl-CoA synthetase-like protein [K22133; EC 6.2.1.8]
  LY89DRAFT_702428: acetyl-CoA synthetase-like protein [K22133; EC 6.2.1.8]
  LY89DRAFT_734920: putative isocitrate dehydrogenase [K00031; EC 1.1.1.42]
  LY89DRAFT_234715: uncharacterized protein [K12261; EC 4.1.2.63]
  LY89DRAFT_148899: uncharacterized protein [K28998; EC 3.1.1.1]
  LY89DRAFT_711644: mitochondrial putative citrate synthase [K01647; EC 2.3.3.1]
  LY89DRAFT_682903: putative malate dehydrogenase, cytoplasmic [K00026; EC 1.1.1.37]
  LY89DRAFT_749006: mitochondrial putative malate dehydrogenase [K00026; EC 1.1.1.37]
  LY89DRAFT_635807: malate synthase [K01638; EC 2.3.3.9]
  LY89DRAFT_586788: PLP-dependent transferase [K14454; EC 2.6.1.1]
  LY89DRAFT_636034: PLP-dependent transferase [K14454; EC 2.6.1.1]
  LY89DRAFT_738951: homoaconitase [K01705; EC 4.2.1.36]
  LY89DRAFT_633642: FAD dependent oxidoreductase [K00486; EC 1.14.13.9]
  LY89DRAFT_778571: uncharacterized protein [K28999]
  LY89DRAFT_707313: cystathionine beta-l [K01760; EC 4.4.1.13]
  LY89DRAFT_680777: glycerol-3-phosphate dehydrogenase-like protein [K00006; EC 1.1.1.8]
  LY89DRAFT_572908: glutathione reductase [K00383; EC 1.8.1.7]
  LY89DRAFT_594033: uncharacterized protein [K00383; EC 1.8.1.7]
  LY89DRAFT_617572: putative glutathione S-transferase omega-like 2 [K29001; EC 1.8.5.1, 2.5.1.18]
  LY89DRAFT_680144: glutathione S-transferase [K29001; EC 1.8.5.1, 2.5.1.18]
  LY89DRAFT_693490: glutathione S-transferase-like protein [K29001; EC 1.8.5.1, 2.5.1.18]
  LY89DRAFT_424133: GTP binding protein-like protein [K06944; EC 3.6.5.-]
  LY89DRAFT_405830: BRO1-domain-containing protein [K12200]
  LY89DRAFT_159389: ATP-binding cassette sub-family D protein-like protein member 1 [K15628; EC 7.6.2.4]
  LY89DRAFT_724864: uncharacterized protein [K15628; EC 7.6.2.4]
  LY89DRAFT_613014: putative peroxisomal adenine nucleotide transporter 1 [K13354]
  LY89DRAFT_658918: putative peroxisomal membrane protein PMP47A [K13354]
  LY89DRAFT_687651: mitochondrial carrier [K13354]
  LY89DRAFT_627712: AMP-binding enzyme [K08745; EC 6.2.1.-]
  LY89DRAFT_683014: acyl-CoA synthetases /AMP-acid ligases II [K08745; EC 6.2.1.-]
  LY89DRAFT_711225: bifunctional fatty acid transporter and acyl-CoA synthetase [K08745; EC 6.2.1.-]
  LY89DRAFT_777297: long-chain fatty acid transporter-like protein [K08745; EC 6.2.1.-]
  LY89DRAFT_664159: UPF0041-domain-containing protein [K22138]
  LY89DRAFT_680147: UPF0041-domain-containing protein [K22139]
  LY89DRAFT_378711: ADP/ATP carrier protein [K05863]
